Phenylalanine, tyrosine and tryptophan biosynthesis in Mesorhizobium opportunistum (strain LMG 24607 / HAMBI 3007 / WSM2075)
Subsystem of Path2Models BMID000000141278, a genome-scale metabolic model of Mesorhizobium opportunistum (strain LMG 24607 / HAMBI 3007 / WSM2075). It holds 34 reactions and 48 genes.
The model assigns no subsystems; reactions are grouped by the KEGG pathway of their KEGG reaction, so a group may be only a fragment of its pathway. Arrows are two-way because the pipeline did not curate directions.

1. L-serine hydro-lyase [adding 1-C-(indol-3-yl)glycerol 3-phosphate; L-tryptophan and glyceraldehyde-3-phosphate-forming] (MNXR5139_i), EC 4.2.1.20
   H2O + D-glyceraldehyde 3-phosphate + L-tryptophan zwitterion ⇌ L-serine + (1S,2R)-1-C-(indol-3-yl)glycerol 3-phosphate(2-)  (intracellular)
   Genes: Mesop_0411 or Mesop_0412 or MetaCyc_GH56_414_MONOMER or MetaCyc_GH56_415_MONOMER
   KEGG R02722

2. (1S,2R)-1-C-(indol-3-yl)glycerol 3-phosphate D-glyceraldehyde-3-phosphate-lyase (MNXR5141_i), EC 4.1.2.8, 4.2.1.20
   indole + D-glyceraldehyde 3-phosphate ⇌ (1S,2R)-1-C-(indol-3-yl)glycerol 3-phosphate(2-)  (intracellular)
   Genes: Mesop_0411 or MetaCyc_GH56_414_MONOMER or MetaCyc_GH56_415_MONOMER
   KEGG R02340

3. 1-(2-Carboxyphenylamino)-1-deoxy-D-ribulose-5-phosphate carboxy-lyase(cyclizing) (MNXR3091_i), EC 4.1.1.48
   H(+) + 1-(2-carboxylatophenylamino)-1-deoxy-D-ribulose 5-phosphate(3-) ⇌ CO(2) + H2O + (1S,2R)-1-C-(indol-3-yl)glycerol 3-phosphate(2-)  (intracellular)
   Genes: Mesop_4283 or MetaCyc_GH56_4328_MONOMER
   KEGG R03508

4. prephenate hydro-lyase (decarboxylating; phenylpyruvate-forming) (MNXR4404_i), EC 1.3.1.12, 4.2.1.51, 4.2.1.91
   H(+) + prephenate ⇌ CO(2) + H2O + keto-phenylpyruvate  (intracellular)
   Genes: Mesop_0063 or MetaCyc_GH56_64_MONOMER
   KEGG R01373

5. L-arogenate hydro-lyase (decarboxylating; L-phenylalanine-forming) (MNXR8552_i), EC 4.2.1.51, 4.2.1.91
   H(+) + L-arogenate(1-) ⇌ CO(2) + H2O + L-phenylalanine  (intracellular)
   Genes: Mesop_0063
   KEGG R00691

6. Prephenate:NAD+ oxidoreductase(decarboxylating) (MNXR4402_i), EC 1.3.1.12, 1.3.1.43, 1.3.1.52
   prephenate + NAD(+) ⇌ NADH(2-) + CO(2) + 3-(4-hydroxyphenyl)pyruvate  (intracellular)
   Genes: Mesop_1584 or MetaCyc_GH56_1597_MONOMER
   KEGG R01728

7. L-tyrosine:2-oxoglutarate aminotransferase (MNXR32524_i), EC 2.6.1.1, 2.6.1.5, 2.6.1.57, 2.6.1.9
   2-oxoglutarate + L-tyrosine zwitterion ⇌ 3-(4-hydroxyphenyl)pyruvate + L-glutamate  (intracellular)
   Genes: Mesop_2388 or Mesop_2807 or Mesop_1583 or Mesop_5344 or Mesop_5953 or Mesop_4526 or MetaCyc_GH56_4573_MONOMER
   KEGG R00734

8. Prephenate:NADP+ oxidoreductase(decarboxylating) (MNXR4403_i), EC 1.3.1.13, 1.3.1.43
   CO(2) + 3-(4-hydroxyphenyl)pyruvate + NADPH ⇌ NADP(+) + prephenate  (intracellular)
   Genes: Mesop_1584
   KEGG R01730

9. Shikimate:NADP+ 3-oxidoreductase (MNXR55917_i), EC 1.1.1.25, 1.1.1.282
   H(+) + NADPH + 3-Dehydroshikimate ⇌ NADP(+) + shikimate  (intracellular)
   Genes: Mesop_0896 or Mesop_2760 or MetaCyc_GH56_902_MONOMER
   KEGG R02413

10. L-arogenate:NADP+ oxidoreductase (MNXR8606_i), EC 1.3.1.43, 1.3.1.78, 1.3.1.79
   CO(2) + NADPH + L-tyrosine zwitterion ⇌ NADP(+) + L-arogenate(1-)  (intracellular)
   Genes: Mesop_1584
   KEGG R00733

11. L-arogenate:2-oxoglutarate aminotransferase (MNXR8691_i), EC 2.6.1.57, 2.6.1.78
   oxaloacetate + L-arogenate(1-) ⇌ L-aspartate(1-) + prephenate  (intracellular)
   Genes: Mesop_4526
   KEGG R01731

12. Chorismate pyruvatemutase (MNXR1159_i), EC 5.4.99.5
   chorismate(2-) ⇌ prephenate  (intracellular)
   Genes: Mesop_0975 or MetaCyc_GH56_982_MONOMER
   KEGG R01715

13. L-arogenate:2-oxoglutarate aminotransferase (MNXR33976_i), EC 2.6.1.79
   2-oxoglutarate + L-arogenate(1-) ⇌ prephenate + L-glutamate  (intracellular)
   Genes: Mesop_4526
   KEGG R07276

14. L-Phenylalanine:2-oxoglutarate aminotransferase (MNXR32168_i), EC 2.6.1.1, 2.6.1.24, 2.6.1.42, 2.6.1.5, 2.6.1.57, 2.6.1.58, 2.6.1.60, 2.6.1.7, 2.6.1.9
   2-oxoglutarate + L-phenylalanine ⇌ keto-phenylpyruvate + L-glutamate  (intracellular)
   Genes: Mesop_4526 or Mesop_1583 or Mesop_5344 or Mesop_5953 or Mesop_2388 or Mesop_2807 or MetaCyc_GH56_2417_MONOMER or MetaCyc_GH56_2840_MONOMER or MetaCyc_GH56_4573_MONOMER
   KEGG R00694

15. Chorismate pyruvate-lyase (amino-accepting) (MNXR32743_i), EC 4.1.3.27
   H(+) + anthranilate + pyruvate + L-glutamate ⇌ chorismate(2-) + L-glutamine zwitterion  (intracellular)
   Genes: Mesop_2217 or MetaCyc_GH56_2246_MONOMER
   KEGG R00986

16. 5-O-(1-Carboxyvinyl)-3-phosphoshikimate phosphate-lyase (chorismate-forming) (MNXR1160_i), EC 4.2.3.5
   chorismate(2-) + phosphate ⇌ 5-O-(1-carboxylatovinyl)-3-phosphonatoshikimate  (intracellular)
   Genes: Mesop_5633 or MetaCyc_GH56_5695_MONOMER
   KEGG R01714

17. Phosphoenolpyruvate:3-phosphoshikimate 5-O-(1-carboxyvinyl)-transferase (MNXR4464_i), EC 2.5.1.19
   3-phosphoshikimate + phosphoenolpyruvate ⇌ 5-O-(1-carboxylatovinyl)-3-phosphonatoshikimate + phosphate  (intracellular)
   Genes: Mesop_0291 or MetaCyc_GH56_294_MONOMER
   KEGG R03460

18. chorismate pyruvate-lyase (amino-accepting; anthranilate-forming) (MNXR729_i), EC 4.1.3.27
   H(+) + anthranilate + H2O + pyruvate ⇌ NH4(+) + chorismate(2-)  (intracellular)
   Genes: Mesop_2217
   KEGG R00985

19. L-phenylalanine:NAD+ oxidoreductase (deaminating) (MNXR7121_i), EC 1.4.1.20, 1.4.1.9
   H2O + NAD(+) + L-phenylalanine ⇌ H(+) + NADH(2-) + NH4(+) + keto-phenylpyruvate  (intracellular)
   Genes: Mesop_1583 or Mesop_2388 or Mesop_2807 or Mesop_4526 or Mesop_5344 or Mesop_5953
   KEGG R00688

20. L-arogenate:NAD+ oxidoreductase (MNXR7251_i), EC 1.3.1.43, 1.3.1.79
   NADH(2-) + CO(2) + L-tyrosine zwitterion ⇌ L-arogenate(1-) + NAD(+)  (intracellular)
   Genes: Mesop_1584
   KEGG R00732

21. shikimate:NAD+ 3-oxidoreductase (MNXR56274_i), EC 1.1.1.-, 1.1.1.25, 1.1.1.282
   H(+) + NADH(2-) + 3-Dehydroshikimate ⇌ shikimate + NAD(+)  (intracellular)
   Genes: Mesop_0896 or Mesop_2760
   KEGG R06847

22. ATP:shikimate 3-phosphotransferase (MNXR4842_i), EC 2.7.1.71
   H(+) + 3-phosphoshikimate + ADP ⇌ ATP + shikimate  (intracellular)
   Genes: Mesop_1555 or MetaCyc_GH56_1568_MONOMER or MetaCyc_GH56_6542_MONOMER
   KEGG R02412

23. Shikimate:pyrroloquinoline-quinone 3-oxidoreductase (MNXR59365_i), EC 1.1.5.8, 1.1.99.25
   3-Dehydroshikimate + pyrroloquinoline quinol(3-) ⇌ pyrroloquinoline quinone + shikimate  (intracellular)
   Genes: Mesop_0896 or Mesop_2760
   KEGG R02415

24. L-Phenylalanine:oxygen oxidoreductase (deaminating) (MNXR10200_i), EC 1.4.3.2
   H2O + dioxygen + L-phenylalanine ⇌ NH4(+) + keto-phenylpyruvate + hydrogen peroxide  (intracellular)
   Genes: Mesop_1583 or Mesop_2388 or Mesop_2807 or Mesop_4526 or Mesop_5344 or Mesop_5953
   KEGG R00689

25. L-Tyrosine:oxygen oxidoreductase (deaminating) (MNXR14134_i), EC 1.4.3.2
   H(+) + H2O + dioxygen + L-tyrosine zwitterion ⇌ H(+) + NH4(+) + 3-(4-hydroxyphenyl)pyruvate + hydrogen peroxide  (intracellular)
   Genes: Mesop_1583 or Mesop_2388 or Mesop_2807 or Mesop_4526 or Mesop_5344 or Mesop_5953
   KEGG R00729

26. L-tyrosine:pyruvate aminotransferase (MNXR18726_i), EC 2.6.1.58
   pyruvate + L-tyrosine zwitterion ⇌ 3-(4-hydroxyphenyl)pyruvate + L-alanine zwitterion  (intracellular)
   Genes: Mesop_1583 or Mesop_2388 or Mesop_2807 or Mesop_4526 or Mesop_5344 or Mesop_5953
   KEGG R09254

27. L-phenylalanine:pyruvate aminotransferase (MNXR8072_i), EC 2.6.1.58
   pyruvate + L-phenylalanine ⇌ keto-phenylpyruvate + L-alanine zwitterion  (intracellular)
   Genes: Mesop_1583 or Mesop_2388 or Mesop_2807 or Mesop_4526 or Mesop_5344 or Mesop_5953
   KEGG R00692

28. L-Phenylalanine,tetrahydrobiopterin:oxygen oxidoreductase (4-hydroxylating) (MNXR4243_i), EC 1.14.16.1
   5,6,7,8-tetrahydrobiopterin + dioxygen + L-phenylalanine ⇌ H2O + D-erythro-7,8-dihydrobiopterin + L-tyrosine zwitterion  (intracellular)
   Genes: Mesop_0628
   KEGG R01795

29. L-serine hydro-lyase (adding indole; L-tryptophan-forming) (MNXR5140_i), EC 4.2.1.122, 4.2.1.20
   H2O + L-tryptophan zwitterion ⇌ indole + L-serine  (intracellular)
   Genes: Mesop_0412 or Mesop_0411 or MetaCyc_GH56_414_MONOMER or MetaCyc_GH56_415_MONOMER
   KEGG R00674

30. Phosphoenolpyruvate:D-erythrose-4-phosphate C-(1-carboxyvinyl)transferase (phosphate hydrolysing, 2-carboxy-2-oxoethyl-forming) (MNXR1486_i), EC 2.5.1.54, 4.1.2.15
   H2O + D-erythrose 4-phosphate(2-) + phosphoenolpyruvate ⇌ 7-phospho-2-dehydro-3-deoxy-D-arabino-heptonate + phosphate  (intracellular)
   Genes: Mesop_0481 or Mesop_4119 or MetaCyc_GH56_1702_MONOMER or MetaCyc_GH56_5895_MONOMER or MetaCyc_GH56_484_MONOMER or MetaCyc_GH56_4163_MONOMER
   KEGG R01826

31. 2-Dehydro-3-deoxy-D-arabino-heptonate 7-phosphate phosphate-lyase (cyclyzing) (MNXR1594_i), EC 4.2.3.4, 4.6.1.3
   (-)-3-dehydroquinate + phosphate ⇌ 7-phospho-2-dehydro-3-deoxy-D-arabino-heptonate  (intracellular)
   Genes: Mesop_1556 or MetaCyc_GH56_1569_MONOMER
   KEGG R03083

32. N-(5-Phospho-D-ribosyl)anthranilate:pyrophosphate phosphoribosyl-transferase (MNXR55047_i), EC 2.4.2.18
   anthranilate + 5-phosphoribosyl diphosphate ⇌ diphosphate(3-) + N-(5-phosphonato-beta-D-ribosyl)anthranilate  (intracellular)
   Genes: Mesop_4284 or MetaCyc_GH56_4329_MONOMER
   KEGG R01073

33. N-(5-Phospho-beta-D-ribosyl)anthranilate ketol-isomerase (MNXR4422_i), EC 5.3.1.24
   N-(5-phosphonato-beta-D-ribosyl)anthranilate ⇌ 1-(2-carboxylatophenylamino)-1-deoxy-D-ribulose 5-phosphate(3-)  (intracellular)
   Genes: Mesop_0413 or MetaCyc_GH56_416_MONOMER
   KEGG R03509

34. 3-Dehydroquinate hydro-lyase (MNXR55233_i), EC 4.2.1.10
   H2O + 3-Dehydroshikimate ⇌ (-)-3-dehydroquinate  (intracellular)
   Genes: Mesop_4687 or MetaCyc_GH56_4739_MONOMER
   KEGG R03084

Genes: Mesop_0411, Mesop_0412, MetaCyc_GH56_414_MONOMER, MetaCyc_GH56_415_MONOMER, Mesop_2388, Mesop_2807, Mesop_1583, Mesop_5344, Mesop_5953, Mesop_4526, MetaCyc_GH56_4573_MONOMER, MetaCyc_GH56_2417_MONOMER, MetaCyc_GH56_2840_MONOMER, Mesop_0628, Mesop_0481, Mesop_4119, MetaCyc_GH56_1702_MONOMER, MetaCyc_GH56_5895_MONOMER, MetaCyc_GH56_484_MONOMER, MetaCyc_GH56_4163_MONOMER, Mesop_5633, MetaCyc_GH56_5695_MONOMER, Mesop_4283, MetaCyc_GH56_4328_MONOMER, Mesop_0413, MetaCyc_GH56_416_MONOMER, Mesop_4284, MetaCyc_GH56_4329_MONOMER, Mesop_2217, MetaCyc_GH56_2246_MONOMER, Mesop_0975, MetaCyc_GH56_982_MONOMER, Mesop_0063, MetaCyc_GH56_64_MONOMER, Mesop_1584, MetaCyc_GH56_1597_MONOMER, Mesop_0291, MetaCyc_GH56_294_MONOMER, Mesop_1555, MetaCyc_GH56_1568_MONOMER, MetaCyc_GH56_6542_MONOMER, Mesop_0896, Mesop_2760, MetaCyc_GH56_902_MONOMER, Mesop_4687, MetaCyc_GH56_4739_MONOMER, Mesop_1556, MetaCyc_GH56_1569_MONOMER